Schizosaccharomyces_pombe (Yeast-Species-GEMs, models): Reactions with no subsystem (part 5 of 10)
Organism: Schizosaccharomyces pombe
1679 reactions and 339 genes.

693. H+ diffusion
   H+ [extracellular] → H+ [cytoplasm]
   MetaNetX MNXR100765

694. H+ diffusion
   H+ [cytoplasm] ⇌ H+ [endoplasmic reticulum]
   MetaNetX MNXR100765

695. H+ diffusion
   H+ [cytoplasm] ⇌ H+ [Golgi]
   MetaNetX MNXR100765

696. H+ diffusion
   H+ [cytoplasm] ⇌ H+ [lipid particle]
   MetaNetX MNXR100765

697. H+ diffusion
   H+ [cytoplasm] ⇌ H+ [nucleus]
   MetaNetX MNXR100765

698. H+ diffusion
   H+ [cytoplasm] ⇌ H+ [peroxisome]
   MetaNetX MNXR100765

699. H+ diffusion
   H+ [cytoplasm] ⇌ H+ [vacuole]
   MetaNetX MNXR100765

700. hexadecanoate (n-C16:0) transport
   palmitate [extracellular] ⇌ palmitate [cytoplasm]
   MetaNetX MNXR99101

701. palmitate [cytoplasm] SLIME rxn
   palmitate → 0.255421 fatty acid backbone + 0.256429 C16:0 chain  (cytoplasm)
   Note: NOTES: pseudo-reaction part of the SLIMEr formalism (PR #112); units in mg/gDWh

702. palmitate transport, cytoplasm-ER membrane
   palmitate [cytoplasm] ⇌ palmitate [endoplasmic reticulum membrane]
   MetaNetX MNXR99101

703. hexadecanoate (n-C16:0) transport, cytoplasm-lipid particle
   palmitate [cytoplasm] ⇌ palmitate [lipid particle]
   MetaNetX MNXR99101

704. palmitate transport, cell envelope-cytoplasm
   palmitate [cell envelope] ⇌ palmitate [cytoplasm]
   MetaNetX MNXR99101

705. palmitate transport, mitochondrial membrane-cytoplasm
   palmitate [mitochondrial membrane] ⇌ palmitate [cytoplasm]
   MetaNetX MNXR99101

706. hexadecenoate (n-C16:1) transport
   palmitoleate [extracellular] ⇌ palmitoleate [cytoplasm]

707. palmitoleate [cytoplasm] SLIME rxn
   palmitoleate → 0.253405 fatty acid backbone + 0.254413 C16:1 chain  (cytoplasm)
   Note: NOTES: pseudo-reaction part of the SLIMEr formalism (PR #112); units in mg/gDWh

708. fatty acid transport
   palmitoleate [cytoplasm] ⇌ palmitoleate [peroxisome]

709. palmitoleate transport, cytoplasm-ER membrane
   palmitoleate [cytoplasm] ⇌ palmitoleate [endoplasmic reticulum membrane]

710. hexadecenoate (n-C16:1) transport, cytoplasm-lipid particle
   palmitoleate [cytoplasm] ⇌ palmitoleate [lipid particle]

711. palmitoleate transport, cell envelope-cytoplasm
   palmitoleate [cell envelope] ⇌ palmitoleate [cytoplasm]

712. hydrogen peroxide transport
   hydrogen peroxide [cytoplasm] ⇌ hydrogen peroxide [nucleus]
   MetaNetX MNXR98640

713. hydroxymethylglutaryl-CoA transport
   3-hydroxy-3-methylglutaryl-CoA [cytoplasm] ⇌ 3-hydroxy-3-methylglutaryl-CoA [mitochondrion]
   MetaNetX MNXR100661

714. hypoxanthine transport
   hypoxanthine [extracellular] ⇌ hypoxanthine [cytoplasm]
   MetaNetX MNXR100749

715. indole-3-acetaldehyde transport
   indol-3-ylacetaldehyde [cytoplasm] ⇌ indol-3-ylacetaldehyde [mitochondrion]
   MetaNetX MNXR100791

716. indole-3-acetaldehyde transport
   indol-3-ylacetaldehyde [cytoplasm] ⇌ indol-3-ylacetaldehyde [extracellular]
   MetaNetX MNXR100791

717. inosine transport
   inosine [extracellular] → inosine [cytoplasm]
   MetaNetX MNXR100849

718. insosine kinase
   ATP + inosine → ADP + H+ + IMP  (cytoplasm)
   MetaNetX MNXR100845

719. L-1-pyrroline-3-hydroxy-5-carboxylate spontaneous conversion to L-4-hydroxyglutamate semialdehyde
   1-pyrroline-3-hydroxy-5-carboxylic acid + H+ + H2O → L-4-hydroxyglutamic semialdehyde  (mitochondrion)

720. L-2-amino-3-oxobutanoate decarboxylation (spontaneous)
   H+ + L-2-amino-3-oxobutanoate → aminoacetone + carbon dioxide  (cytoplasm)
   MetaNetX MNXR95851

721. Aminoacetone:oxygen oxidoreductase(deaminating)(flavin-containing)
   aminoacetone + H2O + oxygen → ammonium + hydrogen peroxide + methylglyoxal  (cytoplasm)
   Genes: CAO1_SCHPO or CAO2_SCHPO
   MetaNetX MNXR95149

722. L-arabinitol transport
   L-arabinitol [extracellular] ⇌ L-arabinitol [cytoplasm]
   MetaNetX MNXR95190

723. L-arabinitol:NAD+ 4-oxidoreductase (L-xylulose-forming), EC 1.1.1.12
   L-arabinitol + NAD → H+ + NADH + L-xylulose  (cytoplasm)
   KEGG R01903; MetaNetX MNXR95187
   Note: NOTES: added after the Biolog update (PR #149); rhea:16381;D-arabinose_C Source

724. L-arabinoase transport
   L-arabinose [extracellular] ⇌ L-arabinose [cytoplasm]
   Genes: GHT8_SCHPO or GHT6_SCHPO or GHT2_SCHPO or GHT8_SCHPO or GHT7_SCHPO or GHT3_SCHPO or GHT3_SCHPO or GHT1_SCHPO
   MetaNetX MNXR135734

725. L-erythro-4-hydroxyglutamate transport
   erythro-4-hydroxy-L-glutamic acid [cytoplasm] ⇌ erythro-4-hydroxy-L-glutamic acid [mitochondrion]
   MetaNetX MNXR97841

726. L-erythro-4-hydroxyglutamate transport
   erythro-4-hydroxy-L-glutamic acid [cytoplasm] ⇌ erythro-4-hydroxy-L-glutamic acid [peroxisome]
   MetaNetX MNXR97841

727. L-glutamate 5-semialdehyde dehydratase
   L-glutamic 5-semialdehyde ⇌ 1-pyrroline-5-carboxylate + H+ + H2O  (cytoplasm)
   MetaNetX MNXR99897

728. L-homoserine transport
   L-homoserine [extracellular] ⇌ L-homoserine [cytoplasm]
   MetaNetX MNXR100678

729. L-isoleucine transport
   L-isoleucine [mitochondrion] → L-isoleucine [cytoplasm]
   MetaNetX MNXR100824

730. L-sorbitol transport
   L-glucitol [extracellular] ⇌ L-glucitol [cytoplasm]
   Genes: GHT8_SCHPO or GHT6_SCHPO or GHT2_SCHPO or GHT8_SCHPO or GHT7_SCHPO or GHT3_SCHPO or GHT3_SCHPO or GHT1_SCHPO
   MetaNetX MNXR104289

731. L-sorbose transport
   L-sorbose [extracellular] ⇌ L-sorbose [cytoplasm]
   Genes: GHT8_SCHPO or GHT6_SCHPO or GHT2_SCHPO or GHT8_SCHPO or GHT7_SCHPO or GHT3_SCHPO or GHT3_SCHPO or GHT1_SCHPO
   MetaNetX MNXR104533

732. D-Iditol:NAD+ 2-oxidoreductase, EC 1.1.1.14
   NAD + L-iditol ⇌ H+ + L-sorbose + NADH  (cytoplasm)
   Genes: DHSO_SCHPO
   KEGG R02896; MetaNetX MNXR107809
   Note: NOTES: added after new annotation (PR #142)

733. M(IP)2C transport
   inositol phosphomannosylinositol phosphoceramide A (C24) [Golgi] ⇌ inositol phosphomannosylinositol phosphoceramide A (C24) [endoplasmic reticulum]

734. M(IP)2C transport
   inositol phosphomannosylinositol phosphoceramide B (C24) [Golgi] ⇌ inositol phosphomannosylinositol phosphoceramide B (C24) [endoplasmic reticulum]

735. M(IP)2C transport
   inositol phosphomannosylinositol phosphoceramide B' (C24) [Golgi] ⇌ inositol phosphomannosylinositol phosphoceramide B' (C24) [endoplasmic reticulum]

736. M(IP)2C transport
   inositol phosphomannosylinositol phosphoceramide C (C24) [Golgi] ⇌ inositol phosphomannosylinositol phosphoceramide C (C24) [endoplasmic reticulum]

737. M(IP)2C transport
   inositol phosphomannosylinositol phosphoceramide D (C24) [Golgi] ⇌ inositol phosphomannosylinositol phosphoceramide D (C24) [endoplasmic reticulum]

738. M(IP)2C transport
   inositol phosphomannosylinositol phosphoceramide A (C26) [Golgi] ⇌ inositol phosphomannosylinositol phosphoceramide A (C26) [endoplasmic reticulum]

739. M(IP)2C transport
   inositol phosphomannosylinositol phosphoceramide B (C26) [Golgi] ⇌ inositol phosphomannosylinositol phosphoceramide B (C26) [endoplasmic reticulum]

740. M(IP)2C transport
   inositol phosphomannosylinositol phosphoceramide B' (C26) [Golgi] ⇌ inositol phosphomannosylinositol phosphoceramide B' (C26) [endoplasmic reticulum]

741. M(IP)2C transport
   inositol phosphomannosylinositol phosphoceramide C (C26) [Golgi] ⇌ inositol phosphomannosylinositol phosphoceramide C (C26) [endoplasmic reticulum]

742. M(IP)2C transport
   inositol phosphomannosylinositol phosphoceramide D (C26) [Golgi] ⇌ inositol phosphomannosylinositol phosphoceramide D (C26) [endoplasmic reticulum]

743. mannan transport
   mannan [cytoplasm] ⇌ mannan [endoplasmic reticulum]
   MetaNetX MNXR101396

744. MIPC transport
   mannosylinositol phosphorylceramide A (C24) [Golgi] ⇌ mannosylinositol phosphorylceramide A (C24) [endoplasmic reticulum]

745. MIPC transport
   mannosylinositol phosphorylceramide B (C24) [Golgi] ⇌ mannosylinositol phosphorylceramide B (C24) [endoplasmic reticulum]

746. MIPC transport
   mannosylinositol phosphorylceramide B' (C24) [Golgi] ⇌ mannosylinositol phosphorylceramide B' (C24) [endoplasmic reticulum]

747. MIPC transport
   mannosylinositol phosphorylceramide C (C24) [Golgi] ⇌ mannosylinositol phosphorylceramide C (C24) [endoplasmic reticulum]

748. MIPC transport
   mannosylinositol phosphorylceramide D (C24) [Golgi] ⇌ mannosylinositol phosphorylceramide D (C24) [endoplasmic reticulum]

749. MIPC transport
   mannosylinositol phosphorylceramide A (C26) [Golgi] ⇌ mannosylinositol phosphorylceramide A (C26) [endoplasmic reticulum]

750. MIPC transport
   mannosylinositol phosphorylceramide B (C26) [Golgi] ⇌ mannosylinositol phosphorylceramide B (C26) [endoplasmic reticulum]

751. MIPC transport
   mannosylinositol phosphorylceramide B' (C26) [Golgi] ⇌ mannosylinositol phosphorylceramide B' (C26) [endoplasmic reticulum]

752. MIPC transport
   mannosylinositol phosphorylceramide C (C26) [Golgi] ⇌ mannosylinositol phosphorylceramide C (C26) [endoplasmic reticulum]

753. MIPC transport
   mannosylinositol phosphorylceramide D (C26) [Golgi] ⇌ mannosylinositol phosphorylceramide D (C26) [endoplasmic reticulum]

754. NADPH transport
   NADPH [cytoplasm] ⇌ NADPH [endoplasmic reticulum]
   MetaNetX MNXR101894

755. NH3 transport
   ammonium [cytoplasm] ⇌ ammonium [mitochondrion]
   MetaNetX MNXR101950

756. NMN transport
   NMN [extracellular] → NMN [cytoplasm]
   MetaNetX MNXR101972

757. NMN transport
   NMN [cytoplasm] ⇌ NMN [nucleus]
   MetaNetX MNXR101972

758. NMN transport
   NMN [cytoplasm] ⇌ NMN [peroxisome]
   MetaNetX MNXR101972

759. O2 transport
   oxygen [cytoplasm] ⇌ oxygen [endoplasmic reticulum]
   MetaNetX MNXR102090

760. O2 transport
   oxygen [cytoplasm] ⇌ oxygen [mitochondrion]
   MetaNetX MNXR102090

761. O2 transport
   oxygen [extracellular] ⇌ oxygen [cytoplasm]
   MetaNetX MNXR102090

762. O2 transport
   oxygen [cytoplasm] ⇌ oxygen [peroxisome]
   MetaNetX MNXR102090

763. octadecanoate (n-C18:0) transport
   stearate [extracellular] ⇌ stearate [cytoplasm]
   MetaNetX MNXR99109

764. stearate [cytoplasm] SLIME rxn
   stearate → 0.283475 fatty acid backbone + 0.284483 C18:0 chain  (cytoplasm)
   Note: NOTES: pseudo-reaction part of the SLIMEr formalism (PR #112); units in mg/gDWh

765. stearate transport, cytoplasm-ER membrane
   stearate [cytoplasm] ⇌ stearate [endoplasmic reticulum membrane]
   MetaNetX MNXR99109

766. octadecanoate (n-C18:0) transport, cytoplasm-lipid particle
   stearate [cytoplasm] ⇌ stearate [lipid particle]
   MetaNetX MNXR99109

767. stearate transport, cell envelope-cytoplasm
   stearate [cell envelope] ⇌ stearate [cytoplasm]
   MetaNetX MNXR99109

768. stearate transport, mitochondrial membrane-cytoplasm
   stearate [mitochondrial membrane] ⇌ stearate [cytoplasm]
   MetaNetX MNXR99109

769. oxidized glutathione uniport
   glutathione disulfide [extracellular] → glutathione disulfide [cytoplasm]
   Genes: PGT1_SCHPO or ISP4_SCHPO
   MetaNetX MNXR100443

770. palmitoyl-CoA transport
   palmitoyl-CoA [cytoplasm] ⇌ palmitoyl-CoA [endoplasmic reticulum]
   MetaNetX MNXR103046

771. panthetheine 4'-phosphate transport
   pantetheine 4'-phosphate [cytoplasm] ⇌ pantetheine 4'-phosphate [mitochondrion]
   MetaNetX MNXR102344

772. panthetheine-phosphate adenylyltransferase
   ATP + H+ + pantetheine 4'-phosphate → 3'-dephospho-CoA + diphosphate  (mitochondrion)
   MetaNetX MNXR95892

773. PAP uniport
   adenosine 3',5'-bismonophosphate [extracellular] ⇌ adenosine 3',5'-bismonophosphate [cytoplasm]
   MetaNetX MNXR102382

774. adenosine 3',5'-bisphosphate transport
   adenosine 3',5'-bismonophosphate [cytoplasm] ⇌ adenosine 3',5'-bismonophosphate [mitochondrion]
   Genes: YIKC_SCHPO
   MetaNetX MNXR102382

775. phosphate transport
   phosphate [cytoplasm] ⇌ phosphate [vacuole]
   Genes: YBH4_SCHPO
   MetaNetX MNXR102871

776. protoporphyrinogen IX transport
   protoporphyrinogen [cytoplasm] ⇌ protoporphyrinogen [mitochondrion]
   MetaNetX MNXR103127

777. PRPP transport
   PRPP [cytoplasm] ⇌ PRPP [mitochondrion]
   MetaNetX MNXR103216

778. pyrophosphate transport
   diphosphate [cytoplasm] ⇌ diphosphate [mitochondrion]
   MetaNetX MNXR103112

779. ribose transporter
   D-ribose [extracellular] → D-ribose [cytoplasm]
   Genes: GHT8_SCHPO or GHT6_SCHPO or GHT2_SCHPO or GHT8_SCHPO or GHT7_SCHPO or GHT3_SCHPO or GHT3_SCHPO or GHT1_SCHPO
   MetaNetX MNXR104036

780. squalene transport
   squalene [cytoplasm] ⇌ squalene [endoplasmic reticulum]
   MetaNetX MNXR104530

781. squalene-2,3-epoxide transport
   (S)-2,3-epoxysqualene [endoplasmic reticulum] ⇌ (S)-2,3-epoxysqualene [cytoplasm]
   MetaNetX MNXR104505

782. thiamin phosphatase
   H2O + TMP → phosphate + thiamine  (cytoplasm)
   Genes: PPA2_SCHPO or PPA3_SCHPO or PPA1_SCHPO
   MetaNetX MNXR104823

783. thiaminase
   H2O + thiamine → 4-amino-5-hydroxymethyl-2-methylpyrimidine + 5-(2-hydroxyethyl)-4-methylthiazole + H+  (cytoplasm)
   Genes: YJK5_SCHPO or THI21_SCHPO
   MetaNetX MNXR104901

784. thiamine-phosphate kinase
   ATP + TMP → ADP + TDP  (cytoplasm)
   MetaNetX MNXR104907

785. thiamine diphosphate transport
   TDP [cytoplasm] → TDP [mitochondrion]
   Genes: YG04_SCHPO
   MetaNetX MNXR104824

786. thymidine transport
   thymidine [extracellular] ⇌ thymidine [cytoplasm]
   MetaNetX MNXR104821

787. thymidine kinase (ATP:thymidine)
   ATP + thymidine → ADP + dTMP + H+  (cytoplasm)
   MetaNetX MNXR104885

788. trehalose vacuolar transport
   trehalose [cytoplasm] ⇌ trehalose [vacuole]
   MetaNetX MNXR104933

789. tryptophol transport
   tryptophol [cytoplasm] ⇌ tryptophol [extracellular]
   MetaNetX MNXR100834

790. tryptophol transport
   tryptophol [cytoplasm] ⇌ tryptophol [mitochondrion]
   MetaNetX MNXR100834

791. water diffusion
   H2O [cytoplasm] ⇌ H2O [Golgi]
   MetaNetX MNXR98641

792. water diffusion
   H2O [cytoplasm] ⇌ H2O [mitochondrion]
   MetaNetX MNXR98641

793. water diffusion
   H2O [cytoplasm] ⇌ H2O [nucleus]
   MetaNetX MNXR98641

794. water diffusion
   H2O [cytoplasm] ⇌ H2O [peroxisome]
   MetaNetX MNXR98641

795. water diffusion
   H2O [cytoplasm] ⇌ H2O [vacuole]
   MetaNetX MNXR98641

796. xanthine transport
   9H-xanthine [extracellular] ⇌ 9H-xanthine [cytoplasm]
   MetaNetX MNXR105226

797. xanthine phosphoribosyltransferase, EC 2.4.2.-
   9H-xanthine + PRPP → diphosphate + xanthosine-5-phosphate  (cytoplasm)
   Genes: HPRT_SCHPO
   KEGG R02142; MetaNetX MNXR105243

798. xanthosine transport
   xanthosine [extracellular] → xanthosine [cytoplasm]
   MetaNetX MNXR105247

799. coenzyme A: cytoplasm to LP
   coenzyme A [cytoplasm] ⇌ coenzyme A [lipid particle]
   KEGG R00197; MetaNetX MNXR106428

800. proton leak
   H+ [cytoplasm] → H+ [mitochondrion]
   MetaNetX MNXR100765

801. 14-demethyllanosterol transport
   14-demethyllanosterol [extracellular] ⇌ 14-demethyllanosterol [cytoplasm]
   MetaNetX MNXR137169

802. octanoate (n-C8:0) transport
   octanoate [extracellular] ⇌ octanoate [cytoplasm]
   MetaNetX MNXR99126

803. fatty acid transport
   octanoate [cytoplasm] ⇌ octanoate [peroxisome]
   MetaNetX MNXR99126

804. decanoate (n-C10:0) transport
   decanoate [extracellular] ⇌ decanoate [cytoplasm]
   MetaNetX MNXR135772

805. fatty acid transport
   decanoate [cytoplasm] ⇌ decanoate [peroxisome]
   MetaNetX MNXR135772

806. laurate (n-C12:0) transport
   laurate [extracellular] ⇌ laurate [cytoplasm]
   MetaNetX MNXR135773

807. laurate transport, cytoplasm-ER membrane
   laurate [cytoplasm] ⇌ laurate [endoplasmic reticulum membrane]
   MetaNetX MNXR135773

808. laurate transport, ER membrane-lipid particle
   laurate [endoplasmic reticulum membrane] ⇌ laurate [lipid particle]
   MetaNetX MNXR135773

809. octadecenoate (n-C18:1) transport
   oleate [extracellular] ⇌ oleate [cytoplasm]
   MetaNetX MNXR99110

810. oleate [cytoplasm] SLIME rxn
   oleate → 0.281459 fatty acid backbone + 0.282467 C18:1 chain  (cytoplasm)
   Note: NOTES: pseudo-reaction part of the SLIMEr formalism (PR #112); units in mg/gDWh

811. oleate transport, cytoplasm-ER membrane
   oleate [cytoplasm] ⇌ oleate [endoplasmic reticulum membrane]
   MetaNetX MNXR99110

812. octadecenoate (n-C18:1) transport, cytoplasm-lipid particle
   oleate [cytoplasm] ⇌ oleate [lipid particle]
   MetaNetX MNXR99110

813. oleate transport, cell envelope-cytoplasm
   oleate [cell envelope] ⇌ oleate [cytoplasm]
   MetaNetX MNXR99110

814. oleate transport
   oleate [cytoplasm] ⇌ oleate [mitochondrion]
   Note: NOTES: added after Gapfilling (PR #185); MNXR99110

815. butyrate (n-C4:0) transport, cytoplasm-peroxisome
   butyrate [cytoplasm] ⇌ butyrate [peroxisome]

816. hexanoate (n-C6:0) transport, cytoplasm-peroxisome
   hexanoate [cytoplasm] ⇌ hexanoate [peroxisome]
   MetaNetX MNXR100750

817. malonyl-CoA transport, cytoplasm-ER membrane
   malonyl-CoA [cytoplasm] ⇌ malonyl-CoA [endoplasmic reticulum membrane]

818. lauroyl-CoA transport, cytoplasm-ER membrane
   lauroyl-CoA [cytoplasm] ⇌ lauroyl-CoA [endoplasmic reticulum membrane]

819. myristoyl-CoA transport, cytoplasm-ER membrane
   myristoyl-CoA [cytoplasm] ⇌ myristoyl-CoA [endoplasmic reticulum membrane]

820. palmitoyl-CoA transport, cytoplasm-ER membrane
   palmitoyl-CoA [cytoplasm] ⇌ palmitoyl-CoA [endoplasmic reticulum membrane]
   MetaNetX MNXR103046

821. palmitoleoyl-CoA transport, cytoplasm-ER membrane
   palmitoleoyl-CoA(4-) [cytoplasm] ⇌ palmitoleoyl-CoA(4-) [endoplasmic reticulum membrane]

822. stearoyl-CoA transport, cytoplasm-ER membrane
   stearoyl-CoA [cytoplasm] ⇌ stearoyl-CoA [endoplasmic reticulum membrane]
   MetaNetX MNXR104598

823. lysoPI acyltransferase (1-18:0, 2-16:1), ER membrane, EC 2.3.-.-
   stearoyl-CoA + sn-2-acyl-1-lysophosphatidylinositol (16:1) ⇌ coenzyme A + 1-phosphatidyl-1D-myo-inositol (1-18:0, 2-16:1)  (endoplasmic reticulum membrane)
   Genes: YHOE_SCHPO

824. 1-phosphatidyl-1D-myo-inositol (1-18:0, 2-16:1) transport, cytoplasm-ER membrane
   1-phosphatidyl-1D-myo-inositol (1-18:0, 2-16:1) [cytoplasm] ⇌ 1-phosphatidyl-1D-myo-inositol (1-18:0, 2-16:1) [endoplasmic reticulum membrane]

825. 1-phosphatidyl-1D-myo-inositol (1-18:0, 2-16:1) transport, ER membrane-Golgi membrane
   1-phosphatidyl-1D-myo-inositol (1-18:0, 2-16:1) [endoplasmic reticulum membrane] ⇌ 1-phosphatidyl-1D-myo-inositol (1-18:0, 2-16:1) [Golgi membrane]

826. IPC synthase (PI (1-18:0, 2-16:1) ceramide-1 (C24)), EC 2.-.-.-
   ceramide-1 (C24) [Golgi] + 1-phosphatidyl-1D-myo-inositol (1-18:0, 2-16:1) [Golgi membrane] → inositol-P-ceramide A (C24) [Golgi] + diglyceride (1-18:0, 2-16:1) [Golgi membrane]
   Genes: KEI1_SCHPO and AUR1_SCHPO

827. inositol-P-ceramide A (C24) [Golgi] SLIME rxn
   inositol-P-ceramide A (C24) [Golgi] → 0.894264 inositol-P-ceramide backbone [Golgi] + 0.284483 C18:0 chain [cytoplasm] + 0.368644 C24:0 chain [cytoplasm]
   Note: NOTES: pseudo-reaction part of the SLIMEr formalism (PR #112); units in mg/gDWh

828. IPC transport
   inositol-P-ceramide A (C24) [Golgi] ⇌ inositol-P-ceramide A (C24) [endoplasmic reticulum]

829. IPC synthase (PI (1-18:0, 2-16:1) ceramide-1 (C26)), EC 2.-.-.-
   ceramide-1 (C26) [Golgi] + 1-phosphatidyl-1D-myo-inositol (1-18:0, 2-16:1) [Golgi membrane] → inositol-P-ceramide A (C26) [Golgi] + diglyceride (1-18:0, 2-16:1) [Golgi membrane]
   Genes: KEI1_SCHPO and AUR1_SCHPO

830. inositol-P-ceramide A (C26) [Golgi] SLIME rxn
   inositol-P-ceramide A (C26) [Golgi] → 0.922318 inositol-P-ceramide backbone [Golgi] + 0.284483 C18:0 chain [cytoplasm] + 0.396698 C26:0 chain [cytoplasm]
   Note: NOTES: pseudo-reaction part of the SLIMEr formalism (PR #112); units in mg/gDWh

831. IPC transport
   inositol-P-ceramide A (C26) [Golgi] ⇌ inositol-P-ceramide A (C26) [endoplasmic reticulum]

832. IPC synthase (PI (1-18:0, 2-16:1) ceramide-2 (C24)), EC 2.-.-.-
   ceramide-2 (C24) [Golgi] + 1-phosphatidyl-1D-myo-inositol (1-18:0, 2-16:1) [Golgi membrane] → inositol-P-ceramide B (C24) [Golgi] + diglyceride (1-18:0, 2-16:1) [Golgi membrane]
   Genes: KEI1_SCHPO and AUR1_SCHPO

833. inositol-P-ceramide B (C24) [Golgi] SLIME rxn
   inositol-P-ceramide B (C24) [Golgi] → 0.910264 inositol-P-ceramide backbone [Golgi] + 0.284483 C18:0 chain [cytoplasm] + 0.368644 C24:0 chain [cytoplasm]
   Note: NOTES: pseudo-reaction part of the SLIMEr formalism (PR #112); units in mg/gDWh

834. IPC transport
   inositol-P-ceramide B (C24) [Golgi] ⇌ inositol-P-ceramide B (C24) [endoplasmic reticulum]

835. IPC synthase (PI (1-18:0, 2-16:1) ceramide-2 (C26)), EC 2.-.-.-
   ceramide-2 (C26) [Golgi] + 1-phosphatidyl-1D-myo-inositol (1-18:0, 2-16:1) [Golgi membrane] → inositol-P-ceramide B (C26) [Golgi] + diglyceride (1-18:0, 2-16:1) [Golgi membrane]
   Genes: KEI1_SCHPO and AUR1_SCHPO

836. inositol-P-ceramide B (C26) [Golgi] SLIME rxn
   inositol-P-ceramide B (C26) [Golgi] → 0.938317 inositol-P-ceramide backbone [Golgi] + 0.284483 C18:0 chain [cytoplasm] + 0.396698 C26:0 chain [cytoplasm]
   Note: NOTES: pseudo-reaction part of the SLIMEr formalism (PR #112); units in mg/gDWh

837. IPC transport
   inositol-P-ceramide B (C26) [Golgi] ⇌ inositol-P-ceramide B (C26) [endoplasmic reticulum]

838. IPC synthase (PI (1-18:0, 2-16:1) ceramide-4 (C24)), EC 2.-.-.-
   ceramide-4 (C24) [Golgi] + 1-phosphatidyl-1D-myo-inositol (1-18:0, 2-16:1) [Golgi membrane] → inositol-P-ceramide D (C24) [Golgi] + diglyceride (1-18:0, 2-16:1) [Golgi membrane]
   Genes: KEI1_SCHPO and AUR1_SCHPO

839. inositol-P-ceramide D (C24) [Golgi] SLIME rxn
   inositol-P-ceramide D (C24) [Golgi] → 0.942262 inositol-P-ceramide backbone [Golgi] + 0.284483 C18:0 chain [cytoplasm] + 0.368644 C24:0 chain [cytoplasm]
   Note: NOTES: pseudo-reaction part of the SLIMEr formalism (PR #112); units in mg/gDWh

840. IPC transport
   inositol-P-ceramide D (C24) [Golgi] ⇌ inositol-P-ceramide D (C24) [endoplasmic reticulum]

841. IPC synthase (PI (1-18:0, 2-16:1) ceramide-4 (C26)), EC 2.-.-.-
   ceramide-4 (C26) [Golgi] + 1-phosphatidyl-1D-myo-inositol (1-18:0, 2-16:1) [Golgi membrane] → inositol-P-ceramide D (C26) [Golgi] + diglyceride (1-18:0, 2-16:1) [Golgi membrane]
   Genes: KEI1_SCHPO and AUR1_SCHPO

842. inositol-P-ceramide D (C26) [Golgi] SLIME rxn
   inositol-P-ceramide D (C26) [Golgi] → 0.970316 inositol-P-ceramide backbone [Golgi] + 0.284483 C18:0 chain [cytoplasm] + 0.396698 C26:0 chain [cytoplasm]
   Note: NOTES: pseudo-reaction part of the SLIMEr formalism (PR #112); units in mg/gDWh

843. IPC transport
   inositol-P-ceramide D (C26) [Golgi] ⇌ inositol-P-ceramide D (C26) [endoplasmic reticulum]

844. 1-phosphatidyl-1D-myo-inositol (1-18:0, 2-16:1) transport, ER membrane-vacuolar membrane
   1-phosphatidyl-1D-myo-inositol (1-18:0, 2-16:1) [endoplasmic reticulum membrane] ⇌ 1-phosphatidyl-1D-myo-inositol (1-18:0, 2-16:1) [vacuolar membrane]

845. 1-phosphatidyl-1D-myo-inositol (1-18:0, 2-16:1) transport, ER membrane-cell envelope
   1-phosphatidyl-1D-myo-inositol (1-18:0, 2-16:1) [endoplasmic reticulum membrane] ⇌ 1-phosphatidyl-1D-myo-inositol (1-18:0, 2-16:1) [cell envelope]

846. 1-phosphatidyl-1D-myo-inositol (1-18:0, 2-16:1) transport, ER membrane-nucleus
   1-phosphatidyl-1D-myo-inositol (1-18:0, 2-16:1) [endoplasmic reticulum membrane] ⇌ 1-phosphatidyl-1D-myo-inositol (1-18:0, 2-16:1) [nucleus]

847. lysoPI acyltransferase (1-18:0, 2-18:1), ER membrane, EC 2.3.-.-
   stearoyl-CoA + sn-2-acyl-1-lysophosphatidylinositol (18:1) ⇌ coenzyme A + 1-phosphatidyl-1D-myo-inositol (1-18:0, 2-18:1)  (endoplasmic reticulum membrane)
   Genes: YHOE_SCHPO

848. 1-phosphatidyl-1D-myo-inositol (1-18:0, 2-18:1) transport, cytoplasm-ER membrane
   1-phosphatidyl-1D-myo-inositol (1-18:0, 2-18:1) [cytoplasm] ⇌ 1-phosphatidyl-1D-myo-inositol (1-18:0, 2-18:1) [endoplasmic reticulum membrane]

849. 1-phosphatidyl-1D-myo-inositol (1-18:0, 2-18:1) transport, ER membrane-Golgi membrane
   1-phosphatidyl-1D-myo-inositol (1-18:0, 2-18:1) [endoplasmic reticulum membrane] ⇌ 1-phosphatidyl-1D-myo-inositol (1-18:0, 2-18:1) [Golgi membrane]

850. IPC synthase (PI (1-18:0, 2-18:1) ceramide-1 (C24)), EC 2.-.-.-
   ceramide-1 (C24) [Golgi] + 1-phosphatidyl-1D-myo-inositol (1-18:0, 2-18:1) [Golgi membrane] → inositol-P-ceramide A (C24) [Golgi] + diglyceride (1-18:0, 2-18:1) [Golgi membrane]
   Genes: KEI1_SCHPO and AUR1_SCHPO

851. IPC synthase (PI (1-18:0, 2-18:1) ceramide-1 (C26)), EC 2.-.-.-
   ceramide-1 (C26) [Golgi] + 1-phosphatidyl-1D-myo-inositol (1-18:0, 2-18:1) [Golgi membrane] → inositol-P-ceramide A (C26) [Golgi] + diglyceride (1-18:0, 2-18:1) [Golgi membrane]
   Genes: KEI1_SCHPO and AUR1_SCHPO

852. IPC synthase (PI (1-18:0, 2-18:1) ceramide-2 (C24)), EC 2.-.-.-
   ceramide-2 (C24) [Golgi] + 1-phosphatidyl-1D-myo-inositol (1-18:0, 2-18:1) [Golgi membrane] → inositol-P-ceramide B (C24) [Golgi] + diglyceride (1-18:0, 2-18:1) [Golgi membrane]
   Genes: KEI1_SCHPO and AUR1_SCHPO

853. IPC synthase (PI (1-18:0, 2-18:1) ceramide-2 (C26)), EC 2.-.-.-
   ceramide-2 (C26) [Golgi] + 1-phosphatidyl-1D-myo-inositol (1-18:0, 2-18:1) [Golgi membrane] → inositol-P-ceramide B (C26) [Golgi] + diglyceride (1-18:0, 2-18:1) [Golgi membrane]
   Genes: KEI1_SCHPO and AUR1_SCHPO

854. IPC synthase (PI (1-18:0, 2-18:1) ceramide-4 (C24)), EC 2.-.-.-
   ceramide-4 (C24) [Golgi] + 1-phosphatidyl-1D-myo-inositol (1-18:0, 2-18:1) [Golgi membrane] → inositol-P-ceramide D (C24) [Golgi] + diglyceride (1-18:0, 2-18:1) [Golgi membrane]
   Genes: KEI1_SCHPO and AUR1_SCHPO

855. IPC synthase (PI (1-18:0, 2-18:1) ceramide-4 (C26)), EC 2.-.-.-
   ceramide-4 (C26) [Golgi] + 1-phosphatidyl-1D-myo-inositol (1-18:0, 2-18:1) [Golgi membrane] → inositol-P-ceramide D (C26) [Golgi] + diglyceride (1-18:0, 2-18:1) [Golgi membrane]
   Genes: KEI1_SCHPO and AUR1_SCHPO

856. 1-phosphatidyl-1D-myo-inositol (1-18:0, 2-18:1) transport, ER membrane-vacuolar membrane
   1-phosphatidyl-1D-myo-inositol (1-18:0, 2-18:1) [endoplasmic reticulum membrane] ⇌ 1-phosphatidyl-1D-myo-inositol (1-18:0, 2-18:1) [vacuolar membrane]

857. 1-phosphatidyl-1D-myo-inositol (1-18:0, 2-18:1) transport, ER membrane-cell envelope
   1-phosphatidyl-1D-myo-inositol (1-18:0, 2-18:1) [endoplasmic reticulum membrane] ⇌ 1-phosphatidyl-1D-myo-inositol (1-18:0, 2-18:1) [cell envelope]

858. 1-phosphatidyl-1D-myo-inositol (1-18:0, 2-18:1) transport, ER membrane-nucleus
   1-phosphatidyl-1D-myo-inositol (1-18:0, 2-18:1) [endoplasmic reticulum membrane] ⇌ 1-phosphatidyl-1D-myo-inositol (1-18:0, 2-18:1) [nucleus]

859. oleoyl-CoA transport, cytoplasm-ER membrane
   oleoyl-CoA [cytoplasm] ⇌ oleoyl-CoA [endoplasmic reticulum membrane]
   MetaNetX MNXR128426

860. H+ transport, cytoplasm-ER membrane
   H+ [cytoplasm] ⇌ H+ [endoplasmic reticulum membrane]
   MetaNetX MNXR100765

861. CO2 transport, cytoplasm-ER membrane
   carbon dioxide [cytoplasm] ⇌ carbon dioxide [endoplasmic reticulum membrane]
   MetaNetX MNXR96810

862. coenzyme A transport, cytoplasm-ER membrane
   coenzyme A [cytoplasm] ⇌ coenzyme A [endoplasmic reticulum membrane]
   MetaNetX MNXR96815

863. NADPH transport, cytoplasm-ER membrane
   NADPH [cytoplasm] ⇌ NADPH [endoplasmic reticulum membrane]
   MetaNetX MNXR101894

864. O2 transport, cytoplasm-ER membrane
   oxygen [cytoplasm] ⇌ oxygen [endoplasmic reticulum membrane]
   MetaNetX MNXR102090

865. NADH transport, cytoplasm-ER membrane
   NADH [cytoplasm] ⇌ NADH [endoplasmic reticulum membrane]
   MetaNetX MNXR101881

866. NAD transport, cytoplasm-ER membrane
   NAD [cytoplasm] ⇌ NAD [endoplasmic reticulum membrane]
   MetaNetX MNXR101900

867. glycerol 3-phosphate transport, cytoplasm-ER membrane
   glycerol 3-phosphate [cytoplasm] ⇌ glycerol 3-phosphate [endoplasmic reticulum membrane]
   MetaNetX MNXR100308

868. diphosphate transport, cytoplasm-ER membrane
   diphosphate [cytoplasm] ⇌ diphosphate [endoplasmic reticulum membrane]
   MetaNetX MNXR103112

869. phosphate transport, cytoplasm-ER membrane
   phosphate [cytoplasm] ⇌ phosphate [endoplasmic reticulum membrane]
   MetaNetX MNXR102871

870. CTP transport, cytoplasm-ER membrane
   CTP [cytoplasm] ⇌ CTP [endoplasmic reticulum membrane]
   MetaNetX MNXR96946

871. CMP transport, cytoplasm-ER membrane
   CMP [cytoplasm] ⇌ CMP [endoplasmic reticulum membrane]
   MetaNetX MNXR96806

872. CDP-ethanolamine transport, cytoplasm-ER membrane
   CDP-ethanolamine [cytoplasm] ⇌ CDP-ethanolamine [endoplasmic reticulum membrane]

873. CDP-choline transport, cytoplasm-ER membrane
   CDP-choline [cytoplasm] ⇌ CDP-choline [endoplasmic reticulum membrane]
   MetaNetX MNXR105436

874. ATP transport, cytoplasm-ER membrane
   ATP [cytoplasm] ⇌ ATP [endoplasmic reticulum membrane]
   MetaNetX MNXR96140

875. AMP transport, cytoplasm-ER membrane
   AMP [cytoplasm] ⇌ AMP [endoplasmic reticulum membrane]
   MetaNetX MNXR95830

876. 1-phosphatidyl-1D-myo-inositol (1-16:0, 2-16:1) transport, cytoplasm-ER membrane
   1-phosphatidyl-1D-myo-inositol (1-16:0, 2-16:1) [cytoplasm] ⇌ 1-phosphatidyl-1D-myo-inositol (1-16:0, 2-16:1) [endoplasmic reticulum membrane]

877. 1-phosphatidyl-1D-myo-inositol (1-16:0, 2-16:1) transport, ER membrane-Golgi membrane
   1-phosphatidyl-1D-myo-inositol (1-16:0, 2-16:1) [endoplasmic reticulum membrane] ⇌ 1-phosphatidyl-1D-myo-inositol (1-16:0, 2-16:1) [Golgi membrane]

878. IPC synthase (PI (1-16:0, 2-16:1) ceramide-1 (C24)), EC 2.-.-.-
   ceramide-1 (C24) [Golgi] + 1-phosphatidyl-1D-myo-inositol (1-16:0, 2-16:1) [Golgi membrane] → inositol-P-ceramide A (C24) [Golgi] + diglyceride (1-16:0, 2-16:1) [Golgi membrane]
   Genes: KEI1_SCHPO and AUR1_SCHPO

879. IPC synthase (PI (1-16:0, 2-16:1) ceramide-1 (C26)), EC 2.-.-.-
   ceramide-1 (C26) [Golgi] + 1-phosphatidyl-1D-myo-inositol (1-16:0, 2-16:1) [Golgi membrane] → inositol-P-ceramide A (C26) [Golgi] + diglyceride (1-16:0, 2-16:1) [Golgi membrane]
   Genes: KEI1_SCHPO and AUR1_SCHPO

880. IPC synthase (PI (1-16:0, 2-16:1) ceramide-2 (C24)), EC 2.-.-.-
   ceramide-2 (C24) [Golgi] + 1-phosphatidyl-1D-myo-inositol (1-16:0, 2-16:1) [Golgi membrane] → inositol-P-ceramide B (C24) [Golgi] + diglyceride (1-16:0, 2-16:1) [Golgi membrane]
   Genes: KEI1_SCHPO and AUR1_SCHPO

881. IPC synthase (PI (1-16:0, 2-16:1) ceramide-2 (C26)), EC 2.-.-.-
   ceramide-2 (C26) [Golgi] + 1-phosphatidyl-1D-myo-inositol (1-16:0, 2-16:1) [Golgi membrane] → inositol-P-ceramide B (C26) [Golgi] + diglyceride (1-16:0, 2-16:1) [Golgi membrane]
   Genes: KEI1_SCHPO and AUR1_SCHPO

882. IPC synthase (PI (1-16:0, 2-16:1) ceramide-4 (C24)), EC 2.-.-.-
   ceramide-4 (C24) [Golgi] + 1-phosphatidyl-1D-myo-inositol (1-16:0, 2-16:1) [Golgi membrane] → inositol-P-ceramide D (C24) [Golgi] + diglyceride (1-16:0, 2-16:1) [Golgi membrane]
   Genes: KEI1_SCHPO and AUR1_SCHPO

883. IPC synthase (PI (1-16:0, 2-16:1) ceramide-4 (C26)), EC 2.-.-.-
   ceramide-4 (C26) [Golgi] + 1-phosphatidyl-1D-myo-inositol (1-16:0, 2-16:1) [Golgi membrane] → inositol-P-ceramide D (C26) [Golgi] + diglyceride (1-16:0, 2-16:1) [Golgi membrane]
   Genes: KEI1_SCHPO and AUR1_SCHPO

884. 1-phosphatidyl-1D-myo-inositol (1-16:0, 2-16:1) transport, ER membrane-vacuolar membrane
   1-phosphatidyl-1D-myo-inositol (1-16:0, 2-16:1) [endoplasmic reticulum membrane] ⇌ 1-phosphatidyl-1D-myo-inositol (1-16:0, 2-16:1) [vacuolar membrane]

885. 1-phosphatidyl-1D-myo-inositol (1-16:0, 2-16:1) transport, ER membrane-cell envelope
   1-phosphatidyl-1D-myo-inositol (1-16:0, 2-16:1) [endoplasmic reticulum membrane] ⇌ 1-phosphatidyl-1D-myo-inositol (1-16:0, 2-16:1) [cell envelope]

886. 1-phosphatidyl-1D-myo-inositol (1-16:0, 2-16:1) transport, ER membrane-nucleus
   1-phosphatidyl-1D-myo-inositol (1-16:0, 2-16:1) [endoplasmic reticulum membrane] ⇌ 1-phosphatidyl-1D-myo-inositol (1-16:0, 2-16:1) [nucleus]

887. 1-phosphatidyl-1D-myo-inositol (1-16:1, 2-16:1) transport, cytoplasm-ER membrane
   1-phosphatidyl-1D-myo-inositol (1-16:1, 2-16:1) [cytoplasm] ⇌ 1-phosphatidyl-1D-myo-inositol (1-16:1, 2-16:1) [endoplasmic reticulum membrane]

888. 1-phosphatidyl-1D-myo-inositol (1-16:1, 2-16:1) transport, ER membrane-Golgi membrane
   1-phosphatidyl-1D-myo-inositol (1-16:1, 2-16:1) [endoplasmic reticulum membrane] ⇌ 1-phosphatidyl-1D-myo-inositol (1-16:1, 2-16:1) [Golgi membrane]

889. IPC synthase (PI (1-16:1, 2-16:1) ceramide-1 (C24)), EC 2.-.-.-
   ceramide-1 (C24) [Golgi] + 1-phosphatidyl-1D-myo-inositol (1-16:1, 2-16:1) [Golgi membrane] → inositol-P-ceramide A (C24) [Golgi] + diglyceride (1-16:1, 2-16:1) [Golgi membrane]
   Genes: KEI1_SCHPO and AUR1_SCHPO

890. IPC synthase (PI (1-16:1, 2-16:1) ceramide-1 (C26)), EC 2.-.-.-
   ceramide-1 (C26) [Golgi] + 1-phosphatidyl-1D-myo-inositol (1-16:1, 2-16:1) [Golgi membrane] → inositol-P-ceramide A (C26) [Golgi] + diglyceride (1-16:1, 2-16:1) [Golgi membrane]
   Genes: KEI1_SCHPO and AUR1_SCHPO

891. IPC synthase (PI (1-16:1, 2-16:1) ceramide-2 (C24)), EC 2.-.-.-
   ceramide-2 (C24) [Golgi] + 1-phosphatidyl-1D-myo-inositol (1-16:1, 2-16:1) [Golgi membrane] → inositol-P-ceramide B (C24) [Golgi] + diglyceride (1-16:1, 2-16:1) [Golgi membrane]
   Genes: KEI1_SCHPO and AUR1_SCHPO

892. IPC synthase (PI (1-16:1, 2-16:1) ceramide-2 (C26)), EC 2.-.-.-
   ceramide-2 (C26) [Golgi] + 1-phosphatidyl-1D-myo-inositol (1-16:1, 2-16:1) [Golgi membrane] → inositol-P-ceramide B (C26) [Golgi] + diglyceride (1-16:1, 2-16:1) [Golgi membrane]
   Genes: KEI1_SCHPO and AUR1_SCHPO

893. IPC synthase (PI (1-16:1, 2-16:1) ceramide-4 (C24)), EC 2.-.-.-
   ceramide-4 (C24) [Golgi] + 1-phosphatidyl-1D-myo-inositol (1-16:1, 2-16:1) [Golgi membrane] → inositol-P-ceramide D (C24) [Golgi] + diglyceride (1-16:1, 2-16:1) [Golgi membrane]
   Genes: KEI1_SCHPO and AUR1_SCHPO

894. IPC synthase (PI (1-16:1, 2-16:1) ceramide-4 (C26)), EC 2.-.-.-
   ceramide-4 (C26) [Golgi] + 1-phosphatidyl-1D-myo-inositol (1-16:1, 2-16:1) [Golgi membrane] → inositol-P-ceramide D (C26) [Golgi] + diglyceride (1-16:1, 2-16:1) [Golgi membrane]
   Genes: KEI1_SCHPO and AUR1_SCHPO

895. 1-phosphatidyl-1D-myo-inositol (1-16:1, 2-16:1) transport, ER membrane-vacuolar membrane
   1-phosphatidyl-1D-myo-inositol (1-16:1, 2-16:1) [endoplasmic reticulum membrane] ⇌ 1-phosphatidyl-1D-myo-inositol (1-16:1, 2-16:1) [vacuolar membrane]

896. 1-phosphatidyl-1D-myo-inositol (1-16:1, 2-16:1) transport, ER membrane-cell envelope
   1-phosphatidyl-1D-myo-inositol (1-16:1, 2-16:1) [endoplasmic reticulum membrane] ⇌ 1-phosphatidyl-1D-myo-inositol (1-16:1, 2-16:1) [cell envelope]

897. 1-phosphatidyl-1D-myo-inositol (1-16:1, 2-16:1) transport, ER membrane-nucleus
   1-phosphatidyl-1D-myo-inositol (1-16:1, 2-16:1) [endoplasmic reticulum membrane] ⇌ 1-phosphatidyl-1D-myo-inositol (1-16:1, 2-16:1) [nucleus]

898. 1-phosphatidyl-1D-myo-inositol (1-18:1, 2-16:1) transport, cytoplasm-ER membrane
   1-phosphatidyl-1D-myo-inositol (1-18:1, 2-16:1) [cytoplasm] ⇌ 1-phosphatidyl-1D-myo-inositol (1-18:1, 2-16:1) [endoplasmic reticulum membrane]

899. 1-phosphatidyl-1D-myo-inositol (1-18:1, 2-16:1) transport, ER membrane-Golgi membrane
   1-phosphatidyl-1D-myo-inositol (1-18:1, 2-16:1) [endoplasmic reticulum membrane] ⇌ 1-phosphatidyl-1D-myo-inositol (1-18:1, 2-16:1) [Golgi membrane]

900. IPC synthase (PI (1-18:1, 2-16:1) ceramide-1 (C24)), EC 2.-.-.-
   ceramide-1 (C24) [Golgi] + 1-phosphatidyl-1D-myo-inositol (1-18:1, 2-16:1) [Golgi membrane] → inositol-P-ceramide A (C24) [Golgi] + diglyceride (1-18:1, 2-16:1) [Golgi membrane]
   Genes: KEI1_SCHPO and AUR1_SCHPO

901. IPC synthase (PI (1-18:1, 2-16:1) ceramide-1 (C26)), EC 2.-.-.-
   ceramide-1 (C26) [Golgi] + 1-phosphatidyl-1D-myo-inositol (1-18:1, 2-16:1) [Golgi membrane] → inositol-P-ceramide A (C26) [Golgi] + diglyceride (1-18:1, 2-16:1) [Golgi membrane]
   Genes: KEI1_SCHPO and AUR1_SCHPO

902. IPC synthase (PI (1-18:1, 2-16:1) ceramide-2 (C24)), EC 2.-.-.-
   ceramide-2 (C24) [Golgi] + 1-phosphatidyl-1D-myo-inositol (1-18:1, 2-16:1) [Golgi membrane] → inositol-P-ceramide B (C24) [Golgi] + diglyceride (1-18:1, 2-16:1) [Golgi membrane]
   Genes: KEI1_SCHPO and AUR1_SCHPO

903. IPC synthase (PI (1-18:1, 2-16:1) ceramide-2 (C26)), EC 2.-.-.-
   ceramide-2 (C26) [Golgi] + 1-phosphatidyl-1D-myo-inositol (1-18:1, 2-16:1) [Golgi membrane] → inositol-P-ceramide B (C26) [Golgi] + diglyceride (1-18:1, 2-16:1) [Golgi membrane]
   Genes: KEI1_SCHPO and AUR1_SCHPO

904. IPC synthase (PI (1-18:1, 2-16:1) ceramide-4 (C24)), EC 2.-.-.-
   ceramide-4 (C24) [Golgi] + 1-phosphatidyl-1D-myo-inositol (1-18:1, 2-16:1) [Golgi membrane] → inositol-P-ceramide D (C24) [Golgi] + diglyceride (1-18:1, 2-16:1) [Golgi membrane]
   Genes: KEI1_SCHPO and AUR1_SCHPO

905. IPC synthase (PI (1-18:1, 2-16:1) ceramide-4 (C26)), EC 2.-.-.-
   ceramide-4 (C26) [Golgi] + 1-phosphatidyl-1D-myo-inositol (1-18:1, 2-16:1) [Golgi membrane] → inositol-P-ceramide D (C26) [Golgi] + diglyceride (1-18:1, 2-16:1) [Golgi membrane]
   Genes: KEI1_SCHPO and AUR1_SCHPO

906. 1-phosphatidyl-1D-myo-inositol (1-18:1, 2-16:1) transport, ER membrane-vacuolar membrane
   1-phosphatidyl-1D-myo-inositol (1-18:1, 2-16:1) [endoplasmic reticulum membrane] ⇌ 1-phosphatidyl-1D-myo-inositol (1-18:1, 2-16:1) [vacuolar membrane]

907. 1-phosphatidyl-1D-myo-inositol (1-18:1, 2-16:1) transport, ER membrane-cell envelope
   1-phosphatidyl-1D-myo-inositol (1-18:1, 2-16:1) [endoplasmic reticulum membrane] ⇌ 1-phosphatidyl-1D-myo-inositol (1-18:1, 2-16:1) [cell envelope]

908. 1-phosphatidyl-1D-myo-inositol (1-18:1, 2-16:1) transport, ER membrane-nucleus
   1-phosphatidyl-1D-myo-inositol (1-18:1, 2-16:1) [endoplasmic reticulum membrane] ⇌ 1-phosphatidyl-1D-myo-inositol (1-18:1, 2-16:1) [nucleus]

909. 1-phosphatidyl-1D-myo-inositol (1-16:0, 2-18:1) transport, cytoplasm-ER membrane
   1-phosphatidyl-1D-myo-inositol (1-16:0, 2-18:1) [cytoplasm] ⇌ 1-phosphatidyl-1D-myo-inositol (1-16:0, 2-18:1) [endoplasmic reticulum membrane]